# Photosynthesis > photophosphorylation > ATP synthase complex > assembly > assembly factor (BFA3)

Organism: Oryza sativa ssp. japonica
Source: MapMan bin assignment (PLAZA 5.0)

Genes assigned to this bin (1):
- LOC4347667 (uncharacterized LOC4347667)

Identifier: 1.1.9.3.3
Parent bin: Photosynthesis > photophosphorylation > ATP synthase complex > assembly
